Coenzyme A biosynthesis in Thermoanaerobacter pseudethanolicus ATCC 33223

Class: Cofactor biosynthesis. Proteins placed by automatic annotation (unreviewed entries).

Sub-pathway: CoA from (R)-pantothenate
Step 3 of 5: phosphopantothenoylcysteine decarboxylase (EC 4.1.1.36); phosphopantothenate--cysteine ligase (CTP) (EC 6.3.2.5). Genes: coaBC (Teth39_1322, B0KA13)
  N-[(R)-4-phosphopantothenoyl]-L-cysteine + H(+) = (R)-4'-phosphopantetheine + CO2 [RHEA:16793]
  (R)-4'-phosphopantothenate + L-cysteine + CTP = N-[(R)-4-phosphopantothenoyl]-L-cysteine + CMP + diphosphate + H(+) [RHEA:19397]
Step 5 of 5: dephospho-CoA kinase (EC 2.7.1.24). Genes: coaE (Teth39_1473, B0KAI9)
  3'-dephospho-CoA + ATP = ADP + CoA + H(+) [RHEA:18245]
